# Biosynthesis of various plant secondary metabolites - Shewanella psychromarinicola
KEGG pathway spsr00999
Organism: Shewanella psychromarinicola (Prokaryotes > Bacteria > other Gammaproteobacteria > Shewanella)
Projected from a reference pathway through KEGG orthologs, so not all of it need apply to this organism.
Class: Metabolism > Biosynthesis of other secondary metabolites

[Reactions]
* L-Methionine => S-Adenosyl-L-methionine. Orthophosphate + Diphosphate + S-Adenosyl-L-methionine <=> ATP + L-Methionine + H2O (R00177, EC 2.5.1.6). Catalysed by S-adenosylmethionine synthetase: EGC80_08790.
* cis-beta-D-Glucosyl-2-hydroxycinnamate => cis-2-Hydroxycinnamate. cis-beta-D-Glucosyl-2-hydroxycinnamate + H2O <=> cis-2-Hydroxycinnamate + D-Glucose (R04998, EC 3.2.1.21). Catalysed by beta-glucosidase: EGC80_19760; beta-glucosidase: EGC80_19770.
* 3-Dehydroshikimate => 3,5-Dehydroshikimate. 3-Dehydroshikimate + NADP+ <=> 3,5-Dehydroshikimate + NADPH + H+ (R12885, EC 1.1.1.25). Catalysed by shikimate dehydrogenase: EGC80_05115.

[Compounds on the reference map, across all species]
S-Adenosyl-L-methionine; Acetyl-CoA; Oxaloacetate; L-Aspartate; L-Methionine; Phosphoenolpyruvate; L-Tryptophan; L-Phenylalanine; L-Tyrosine; Malonyl-CoA; Anthranilate; Agmatine; p-Coumaroyl-CoA; Chorismate; Prephenate; Caffeoyl-CoA; Geranylgeranyl diphosphate; Feruloyl-CoA; trans-Cinnamate; trans,trans-Farnesyl diphosphate; Indole; Shikimate; Coniferyl alcohol; Squalene; Bergaptol; Xanthotoxol; (S)-2,3-Epoxysqualene; 1-O-Galloyl-beta-D-glucose; 3-(2-Hydroxyphenyl)propanoate; Gallate; Scopolin; Bergapten; Scopoletin; trans-2-Hydroxycinnamate; Xanthotoxin; Isopimpinellin; Dihydrocoumarin; 3-Dehydroshikimate; 5-Hydroxyxanthotoxin; Indoleglycerol phosphate; p-Coumaroylagmatine; Pentagalloylglucose; DIMBOA-glucoside; trans-beta-D-Glucosyl-2-hydroxycinnamate; Nicotianamine; (+)-Pinoresinol; cis-2-Hydroxycinnamate; cis-beta-D-Glucosyl-2-hydroxycinnamate; Coumarin; Zeaxanthin; Dronabinol; Cannabidiol; Gramine; Hordatine A; Hordatine B; Crocetin; Crocin; beta-Amyrin; Echinocystic acid; Ginsenoside Rg1; Quillaic acid; Angelicin; Esculetin; Fraxetin; Marmesin; Psoralen; Scoparone; Umbelliferone; Deoxypodophyllotoxin; Dihydroanhydropodorhizol; Lariciresinol; Matairesinol; Cannabidiolic acid; Podophyllotoxin; 3-Hydroxyindolin-2-one; Indolin-2-one; 2'-Deoxymugineic acid; 3''-Deamino-3''-oxonicotianamine; Mugineic acid; 3-Epihydroxymugineic acid; 3-Epihydroxy-2'-deoxymugineic acid; HBOA; DIBOA; DIBOA-glucoside; Picrocrocin; Safranal; Oleanolic acid; trans-Crocetin (beta-D-glucosyl) (beta-D-gentibiosyl) ester; TRIBOA-glucoside; Isoscopoletin; Osthenol; Demethylsuberosin; Secoisolariciresinol; Feruloylagmatine; (+)-Columbianetin; Crocetin dialdehyde; (3S)-3-Hydroxycyclocitral; Dammarenediol-II; beta-D-Glucosyl crocetin; Bis(beta-D-glucosyl) crocetin; beta-D-Gentiobiosyl crocetin; Cannabigerolate; 3,5,7-Trioxododecanoyl-CoA; 2,4-Dihydroxy-6-pentylbenzoate; (-)-Lariciresinol; (-)-Pinoresinol; (+)-Secoisolariciresinol; Ginsenoside Rb1; Protopanaxadiol; Protopanaxatriol; Ginsenoside Rd; Ginsenoside Rg3; Ginsenoside F2; Ginsenoside F1; beta-Citraurin; Bursehernin; (-)-5'-Demethylyatein; Pluviatolide; 6-Hydroxyferuloyl-CoA; 3-(Aminomethyl)indole; (1H-Indol-3-yl)-N-methylmethanamine; Delta9-Tetrahydrocannabinolate; Sideretin; 2,4-Dihydroxycinnamoyl-CoA; Ginsenoside C-K; (20S)-Ginsenoside Rh2; Ginsenoside Rh1; Bergamottin; Epoxybergamottin; 6',7'-Dihydroxybergamottin; 3,5-Dehydroshikimate; 5,8-Dihydroxypsoralen; 8-Hydroxybergapten; 6,7,8-Trihydroxycoumarin; Quillaic acid 3-O-beta-D-glucuronide; Quillaic acid 3-O-beta-D-galactosyl-1,2-beta-D-glucuronide; Quillaic acid 3-O-beta-D-xylosyl-1,3-(beta-D-galactosyl-1,2)-beta-D-glucuronide; Quillaic acid 3-O-alpha-L-rhamnosyl-1,3-(beta-D-galactosyl-1,2)-beta-D-glucuronide; Quillaic acid 3-O-beta-D-xylosyl-1,3-(beta-D-galactosyl-1,2)-beta-D-glucuronide-28-O-beta-D-fucoside; Quillaic acid 3-O-alpha-L-rhamnosyl-1,3-(beta-D-galactosyl-1,2)-beta-D-glucuronide-28-O-beta-D-fucoside; Quillaic acid 3-O-beta-D-xylosyl-1,3-(beta-D-galactosyl-1,2)-beta-D-glucuronide-28-O-alpha-L-rhamnosyl-1,2-beta-D-fucoside; Quillaic acid 3-O-alpha-L-rhamnosyl-1,3-(beta-D-galactosyl-1,2)-beta-D-glucuronide-28-O-alpha-L-rhamnosyl-1,2-beta-D-fucoside; Quillaic acid 3-O-beta-D-xylosyl-1,3-(beta-D-galactosyl-1,2)-beta-D-glucuronide-28-O-beta-D-xylosyl-1,4-alpha-L-rhamnosyl-1,2-beta-D-fucoside; Quillaic acid 3-O-alpha-L-rhamnosyl-1,3-(beta-D-galactosyl-1,2)-beta-D-glucuronide-28-O-beta-D-xylosyl-1,4-alpha-L-rhamnosyl-1,2-beta-D-fucoside; Quillaic acid 3-O-beta-D-xylosyl-1,3-(beta-D-galactosyl-1,2)-beta-D-glucuronide-28-O-beta-D-xylosyl-1,3-beta-D-xylosyl-1,4-alpha-L-rhamnosyl-1,2-beta-D-fucoside; Quillaic acid 3-O-alpha-L-rhamnosyl-1,3-(beta-D-galactosyl-1,2)-beta-D-glucuronide-28-O-beta-D-xylosyl-1,3-beta-D-xylosyl-1,4-alpha-L-rhamnosyl-1,2-beta-D-fucoside; Quillaic acid 3-O-beta-D-xylosyl-1,3-(beta-D-galactosyl-1,2)-beta-D-glucuronide-28-O-beta-D-apiosyl-1,3-beta-D-xylosyl-1,4-alpha-L-rhamnosyl-1,2-beta-D-fucoside; Quillaic acid 3-O-alpha-L-rhamnosyl-1,3-(beta-D-galactosyl-1,2)-beta-D-glucuronide-28-O-beta-D-apiosyl-1,3-beta-D-xylosyl-1,4-alpha-L-rhamnosyl-1,2-beta-D-fucoside; Quillaic acid 3-O-beta-D-xylosyl-1,3-(beta-D-galactosyl-1,2)-beta-D-glucuronide 28-O-beta-D-apiosyl-1,3-beta-D-xylosyl-1,4-(beta-D-glucosyl-1,3)-alpha-L-rhamnosyl-1,2-(alpha-L-rhamnosyl-1,3)-4-O-acetyl-beta-D-fucoside

[Related pathways]
* Glycolysis / Gluconeogenesis; Citrate cycle (TCA cycle); Cysteine and methionine metabolism; Phenylalanine, tyrosine and tryptophan biosynthesis; Terpenoid backbone biosynthesis
